Organism: Secundilactobacillus collinoides. Proteins placed by automatic annotation (unreviewed entries).

Sub-pathway: (S)-lactate from pyruvate
Step 1 of 1: L-lactate dehydrogenase (EC 1.1.1.27). Genes: ldh (TY91_05550, A0A161VJB6), ldh (TY91_11410, A0A166GFT4), ldh (TY91_11525, A0A166GGD0)
  (S)-lactate + NAD(+) = pyruvate + NADH + H(+) [RHEA:23444]

Pathway: pyruvate fermentation to lactate (fermentation) in Secundilactobacillus collinoides.
